XMP biosynthesis via de novo pathway in Microsporum canis CBS 113480

Class: Purine metabolism. Proteins placed by automatic annotation (unreviewed entries).

Sub-pathway: XMP from IMP
Step 1 of 1: IMP dehydrogenase (EC 1.1.1.205). Genes: MCYG_05663 (C5FSJ1)
  IMP + NAD(+) + H2O = XMP + NADH + H(+) [RHEA:11708]
